A KEGG organism pathway
Organism: Jeotgalicoccus sp. ATCC 8456 (Prokaryotes > Bacteria > Bacilli > Jeotgalicoccus)
Genes are placed on KEGG's reference pathway by orthology. The organism may not use every step.

## Reaction sequence 1 (genes listed for only part of it)
1. L-Aspartate => 4-Phospho-L-aspartate. ATP + L-Aspartate <=> ADP + 4-Phospho-L-aspartate (R00480, EC 2.7.2.4). Catalysed by aspartate kinase: JEM45_02695.
2. 4-Phospho-L-aspartate => L-Aspartate 4-semialdehyde. L-Aspartate 4-semialdehyde + Orthophosphate + NADP+ <=> 4-Phospho-L-aspartate + NADPH + H+ (R02291, EC 1.2.1.11). Catalysed by aspartate-semialdehyde dehydrogenase: JEM45_01640.
3. L-Aspartate 4-semialdehyde => (2S,4S)-4-Hydroxy-2,3,4,5-tetrahydrodipicolinate. L-Aspartate 4-semialdehyde + Pyruvate <=> (2S,4S)-4-Hydroxy-2,3,4,5-tetrahydrodipicolinate + H2O (R10147, EC 4.3.3.7). Catalysed by 4-hydroxy-tetrahydrodipicolinate synthase: JEM45_01645.
4. (2S,4S)-4-Hydroxy-2,3,4,5-tetrahydrodipicolinate => 2,3,4,5-Tetrahydrodipicolinate. 2,3,4,5-Tetrahydrodipicolinate + NAD+ + H2O <=> (2S,4S)-4-Hydroxy-2,3,4,5-tetrahydrodipicolinate + NADH + H+ (R04198, EC 1.17.1.8). Catalysed by 4-hydroxy-tetrahydrodipicolinate reductase: dapB (JEM45_01650). Alternatively: 2,3,4,5-Tetrahydrodipicolinate + NADP+ + H2O <=> (2S,4S)-4-Hydroxy-2,3,4,5-tetrahydrodipicolinate + NADPH + H+ (R04199, EC 1.17.1.8). Catalysed by 4-hydroxy-tetrahydrodipicolinate reductase: dapB.
5. 2,3,4,5-Tetrahydrodipicolinate => N-Acetyl-L-2-amino-6-oxopimelate. 2,3,4,5-Tetrahydrodipicolinate + Acetyl-CoA + H2O <=> N-Acetyl-L-2-amino-6-oxopimelate + CoA (R04364, EC 2.3.1.89). Catalysed by tetrahydrodipicolinate N-acetyltransferase: dapD (JEM45_01655).
6. N-Acetyl-L-2-amino-6-oxopimelate => N6-Acetyl-LL-2,6-diaminoheptanedioate. N6-Acetyl-LL-2,6-diaminoheptanedioate + 2-Oxoglutarate <=> N-Acetyl-L-2-amino-6-oxopimelate + L-Glutamate (R04467, EC 2.6.1.-). Catalysed by aminotransferase: JEM45_09355.
7. N6-Acetyl-LL-2,6-diaminoheptanedioate <=> LL-2,6-Diaminoheptanedioate. Reaction R02733. No gene is listed for this step.
8. LL-2,6-Diaminoheptanedioate <=> meso-2,6-Diaminoheptanedioate. Reaction R02735. No gene is listed for this step.
9. meso-2,6-Diaminoheptanedioate => L-Lysine. meso-2,6-Diaminoheptanedioate <=> L-Lysine + CO2 (R00451, EC 4.1.1.20). Catalysed by diaminopimelate decarboxylase: lysA (JEM45_01670).

## Further reactions
* N-Succinyl-LL-2,6-diaminoheptanedioate => LL-2,6-Diaminoheptanedioate. N-Succinyl-LL-2,6-diaminoheptanedioate + H2O <=> Succinate + LL-2,6-Diaminoheptanedioate (R02734, EC 3.5.1.18). Catalysed by succinyl-diaminopimelate desuccinylase: pepV (JEM45_00725), JEM45_05455.
* UDP-N-acetylmuramoyl-L-alanyl-gamma-D-glutamyl-meso-2,6-diaminopimelate => UDP-N-acetylmuramoyl-L-alanyl-D-glutamyl-6-carboxy-L-lysyl-D-alanyl-D-alanine. ATP + UDP-N-acetylmuramoyl-L-alanyl-gamma-D-glutamyl-meso-2,6-diaminopimelate + D-Alanyl-D-alanine <=> ADP + Orthophosphate + UDP-N-acetylmuramoyl-L-alanyl-D-glutamyl-6-carboxy-L-lysyl-D-alanyl-D-alanine (R04617, EC 6.3.2.10). Catalysed by UDP-N-acetylmuramoyl-tripeptide--D-alanyl-D-alanine ligase: JEM45_09750.
* L-Homoserine <=> L-Aspartate 4-semialdehyde. L-Homoserine + NAD+ <=> L-Aspartate 4-semialdehyde + NADH + H+ (R01773, EC 1.1.1.3). Catalysed by homoserine dehydrogenase: JEM45_02690.
* L-Homoserine <=> L-Aspartate 4-semialdehyde. L-Homoserine + NADP+ <=> L-Aspartate 4-semialdehyde + NADPH + H+ (R01775, EC 1.1.1.3). Catalysed by homoserine dehydrogenase: JEM45_02690.

The pathway described above: Lysine biosynthesis - Jeotgalicoccus sp. ATCC 8456
KEGG pathway jea00300
Class: Metabolism > Amino acid metabolism
